Organism: Prunus mume
Source: PlantRegMap
Method: promoter scan with the factor's binding motif, no further support

Genes with the motif in their promoter (363):
LOC103318589 LOC103318627 LOC103318644 LOC103318937 LOC103318960 LOC103318965 LOC103318983 LOC103319079 LOC103319122 LOC103319126 LOC103319134 LOC103319149 LOC103319165 LOC103319198 LOC103319419 LOC103319564 LOC103319579 LOC103319725 LOC103319823 LOC103319824 LOC103319937 LOC103319959 LOC103320003 LOC103320033 LOC103320049
LOC103320050 LOC103320062 LOC103320068 LOC103320094 LOC103320120 LOC103320255 LOC103320342 LOC103320385 LOC103320479 LOC103320653 LOC103320671 LOC103320767 LOC103320769 LOC103320830 LOC103320889 LOC103320898 LOC103321098 LOC103321354 LOC103321364 LOC103321443 LOC103321454 LOC103321666 LOC103321673 LOC103321675 LOC103321748
LOC103321887 LOC103321940 LOC103321989 LOC103321991 LOC103322043 LOC103322096 LOC103322110 LOC103322165 LOC103322166 LOC103322423 LOC103322513 LOC103322584 LOC103322686 LOC103322884 LOC103322930 LOC103322993 LOC103323080 LOC103323091 LOC103323120 LOC103323131 LOC103323198 LOC103323199 LOC103323316 LOC103323629 LOC103323828
LOC103323925 LOC103324125 LOC103324138 LOC103324216 LOC103324247 LOC103324282 LOC103324297 LOC103324325 LOC103324434 LOC103324461 LOC103324470 LOC103324626 LOC103324681 LOC103324796 LOC103324921 LOC103324964 LOC103325013 LOC103325109 LOC103325159 LOC103325508 LOC103325616 LOC103325662 LOC103325683 LOC103325684 LOC103325686
LOC103325687 LOC103325771 LOC103325856 LOC103325857 LOC103325872 LOC103325931 LOC103326212 LOC103326245 LOC103326357 LOC103326418 LOC103326536 LOC103326566 LOC103326574 LOC103326766 LOC103326942 LOC103326967 LOC103327081 LOC103327136 LOC103327280 LOC103327423 LOC103327445 LOC103327512 LOC103327579 LOC103327676 LOC103327708
LOC103327801 LOC103327900 LOC103327925 LOC103327938 LOC103328046 LOC103328095 LOC103328135 LOC103328139 LOC103328177 LOC103328234 LOC103328251 LOC103328326 LOC103328820 LOC103328875 LOC103328997 LOC103329087 LOC103329100 LOC103329137 LOC103329196 LOC103329229 LOC103329272 LOC103329459 LOC103329477 LOC103329549 LOC103329860
LOC103329957 LOC103330227 LOC103330278 LOC103330293 LOC103330319 LOC103330542 LOC103330735 LOC103330747 LOC103330809 LOC103330959 LOC103330970 LOC103330975 LOC103331117 LOC103331133 LOC103331233 LOC103331310 LOC103331330 LOC103331393 LOC103331503 LOC103331520 LOC103331528 LOC103331619 LOC103331626 LOC103331668 LOC103331669
LOC103331815 LOC103331856 LOC103331868 LOC103331903 LOC103331927 LOC103331997 LOC103331998 LOC103332004 LOC103332048 LOC103332054 LOC103332284 LOC103332296 LOC103332305 LOC103332374 LOC103332477 LOC103332519 LOC103332536 LOC103332768 LOC103332850 LOC103332906 LOC103333017 LOC103333176 LOC103333251 LOC103333302 LOC103333737
LOC103333748 LOC103333829 LOC103333837 LOC103333930 LOC103334015 LOC103334042 LOC103334082 LOC103334096 LOC103334180 LOC103334254 LOC103334283 LOC103334406 LOC103334522 LOC103334662 LOC103334673 LOC103334674 LOC103334710 LOC103334718 LOC103334977 LOC103335043 LOC103335056 LOC103335143 LOC103335314 LOC103335325 LOC103335344
LOC103335376 LOC103335423 LOC103335466 LOC103335472 LOC103335491 LOC103335497 LOC103335522 LOC103335697 LOC103335813 LOC103335822 LOC103335848 LOC103335933 LOC103335939 LOC103336069 LOC103336118 LOC103336120 LOC103336361 LOC103336362 LOC103336379 LOC103336458 LOC103336579 LOC103336659 LOC103336697 LOC103336711 LOC103336784
LOC103336791 LOC103336877 LOC103336919 LOC103337035 LOC103337078 LOC103337212 LOC103337372 LOC103337556 LOC103337663 LOC103337778 LOC103337808 LOC103337898 LOC103337968 LOC103338252 LOC103338371 LOC103338372 LOC103338374 LOC103338475 LOC103338591 LOC103338703 LOC103338810 LOC103338877 LOC103338917 LOC103338950 LOC103338954
LOC103338970 LOC103339042 LOC103339045 LOC103339058 LOC103339171 LOC103339172 LOC103339319 LOC103339365 LOC103339393 LOC103339401 LOC103339405 LOC103339454 LOC103339658 LOC103339667 LOC103339734 LOC103339795 LOC103339893 LOC103339917 LOC103339919 LOC103340025 LOC103340047 LOC103340068 LOC103340079 LOC103340206 LOC103340256
LOC103340312 LOC103340340 LOC103340391 LOC103340568 LOC103340765 LOC103340864 LOC103341024 LOC103341100 LOC103341141 LOC103341152 LOC103341188 LOC103341204 LOC103341333 LOC103341350 LOC103341351 LOC103341561 LOC103341958 LOC103342015 LOC103342080 LOC103342096 LOC103342116 LOC103342122 LOC103342233 LOC103342235 LOC103342367
LOC103342369 LOC103342507 LOC103342637 LOC103342689 LOC103342767 LOC103342795 LOC103342814 LOC103342894 LOC103343036 LOC103343082 LOC103343773 LOC103343974 LOC103344032 LOC103344073 LOC103344450 LOC103344710 LOC107880253 LOC107880327 LOC107880371 LOC107880561 LOC107880646 LOC107880667 LOC107880777 LOC107881102 LOC107881253
LOC107881384 LOC107881443 LOC107881470 LOC107881699 LOC107881718 LOC107881744 LOC107881759 LOC107881863 LOC107881995 LOC107882019 TRNAD-GUC TRNAG-UCC TRNAW-CCA

Regulon: LOC103323227 targets
Product: transcription factor MYB108
